Pyruvate fermentation to lactate in Affinirhizobium rhizoryzae

Class: Fermentation. Proteins placed by automatic annotation (unreviewed entries).

Sub-pathway: (S)-lactate from pyruvate
Step 1 of 1: L-lactate dehydrogenase (EC 1.1.1.27). Genes: ldh (GGQ72_003204, A0A7W6LI74)
  (S)-lactate + NAD(+) = pyruvate + NADH + H(+) [RHEA:23444]
